One subsystem of EMBL GEMs Streptomyces auratus AGR0001, a genome-scale metabolic model of Streptomyces auratus AGR0001: 25 reactions and 12 genes.
The model file names no subsystems; reactions are grouped by the subsystem or pathway that their identifiers have in BiGG, VMH, KEGG or MetaCyc, so a group may be only a fragment of its pathway.

- D-Alanyl-D-alanine + H2O → 2 D-Alanine in the cytosol. D-alanine-D-alanine dipeptidase (EC 3.4.13.22), encoded by WP_006601980.1 or WP_006605815.1.
- H2O + Two disacharide linked murein units, pentapeptide crosslinked tetrapeptide (A2pm->D-ala) (middle of chain) → Two linked disacharide pentapeptide and tetrapeptide murein units (uncrosslinked, middle of chain) in the periplasm. Murein D,D-endopeptidase (murein5px4p) (periplasm), encoded by WP_040901929.1.
- H2O + Three disacharide linked murein units (tetrapeptide crosslinked tetrapeptide (A2pm->D-ala) & tetrapeptide corsslinked tetrapeptide (A2pm->D-ala)) (middle of chain) → Three disacharide linked murein units (tetrapeptide crosslinked tetrapeptide (A2pm->D-ala), one uncrosslinked tetrapaptide) (middle of chain) in the periplasm. Murein D,D-endopeptidase (murein4px4px4p) (periplasm), encoded by WP_040901929.1.
- Three disacharide linked murein units (tetrapeptide crosslinked tetrapeptide (A2pm->D-ala), one uncrosslinked tetrapaptide) (middle of chain) → N-Acetyl-D-glucosamine(anhydrous)N-Acetylmuramyl-tetrapeptide + Two disacharide linked murein units, tetrapeptide corsslinked tetrapeptide (A2pm->D-ala) (middle of chain) in the periplasm. Murein lytic transglycosylase (murein4px4p4p) (periplasm), encoded by WP_006603969.1.
- N-Acetyl-D-glucosamine(anhydrous)N-Acetylmuramyl-tetrapeptide [periplasm] + H+ [periplasm] → N-Acetyl-D-glucosamine(anhydrous)N-Acetylmuramyl-tetrapeptide [cytosol] + H+ [cytosol]. GlcNAc-anhMurNAc tetrapeptide transport in via proton symport (periplasm), no gene assigned.
- N-Acetyl-D-glucosamine(anhydrous)N-Acetylmuramyl-tetrapeptide + H2O → L-alanine-D-glutamate-meso-2,6-diaminoheptanedioate-D-alanine + N-Acetyl-D-glucosamine(anhydrous)N-Acetylmuramic acid in the cytosol. N-Acetyl-D-glucosamine(anhydrous)N-Acetylmuramyl-tetrapeptide amidase, encoded by WP_040900189.1.
- L-alanine-D-glutamate-meso-2,6-diaminoheptanedioate-D-alanine + H2O → L-alanine-D-glutamate-meso-2,6-diaminoheptanedioate + D-Alanine in the cytosol. Tetrapeptide L,D-carboxypeptidase, encoded by WP_006602135.1.
- L-alanine-D-glutamate-meso-2,6-diaminoheptanedioate + ATP + UDP-N-acetylmuramate → ADP + H+ + Phosphate + UDP-N-acetylmuramoyl-L-alanyl-D-gamma-glutamyl-meso-2,6-diaminopimelate in the cytosol. UDP-N-acetylmuramate:L-alanyl-gamma-D-glutamyl-meso-diaminopimelate ligase, no gene assigned.
- N-Acetyl-D-glucosamine(anhydrous)N-Acetylmuramic acid + H2O → N-Acetyl-D-glucosamine + 1,6-anhydrous-N-Acetylmuramate in the cytosol. N-Acetyl-D-glucosamine(anhydrous)N-Acetylmuramyl beta -1,4-N-acetylglucosaminidase, encoded by WP_006605477.1.
- N-Acetyl-D-glucosamine + ATP → N-Acetyl-D-glucosamine 6-phosphate + ADP + H+ in the cytosol. N-acetylglucosamine kinase (EC 2.7.1.59), no gene assigned.
- 1,6-anhydrous-N-Acetylmuramate + ATP + H2O → N-acetylmuramate 6-phosphate + ADP + H+ in the cytosol. 1,6-anhydrous-N-Acetylmuramate kinase, no gene assigned.
- N-Acetyl-D-glucosamine(anhydrous)N-Acetylmuramyl-tetrapeptide + H2O → D-Alanine + N-Acetyl-D-glucosamine(anhydrous)N-Acetylmuramyl-tripeptide in the cytosol. N-Acetyl-D-glucosamine(anhydrous)N-Acetylmuramyl-tetrapeptide L,D-carboxypeptidase, encoded by WP_006602135.1.
- N-Acetyl-D-glucosamine(anhydrous)N-Acetylmuramyl-tripeptide + H2O → L-alanine-D-glutamate-meso-2,6-diaminoheptanedioate + N-Acetyl-D-glucosamine(anhydrous)N-Acetylmuramic acid in the cytosol. N-Acetyl-D-glucosamine(anhydrous)N-Acetylmuramyl-tripeptide amidase, encoded by WP_040900189.1.
- N-Acetyl-D-glucosamine(anhydrous)N-Acetylmuramyl-tripeptide + H2O → N-Acetyl-D-glucosamine + 1,6-anhydrous-N-Acetylmuramyl-tripeptide in the cytosol. N-Acetyl-D-glucosamine(anhydrous)N-Acetylmuramyl-tripeptide beta -1,4-N-acetylglucosaminidase, encoded by WP_006605477.1.
- 1,6-anhydrous-N-Acetylmuramyl-tripeptide + H2O → L-alanine-D-glutamate-meso-2,6-diaminoheptanedioate + 1,6-anhydrous-N-Acetylmuramate in the cytosol. Anhydrous-N-Acetylmuramyl-tripeptide amidase, encoded by WP_040900189.1.
- N-Acetyl-D-glucosamine(anhydrous)N-Acetylmuramyl-tetrapeptide + H2O → N-Acetyl-D-glucosamine + 1,6-anhydrous-N-Acetylmuramyl-tetrapeptide in the cytosol. N-Acetyl-D-glucosamine(anhydrous)N-Acetylmuramyl-tetrapeptide beta -1,4-N-acetylglucosaminidase, encoded by WP_006605477.1.
- 1,6-anhydrous-N-Acetylmuramyl-tetrapeptide + H2O → L-alanine-D-glutamate-meso-2,6-diaminoheptanedioate-D-alanine + 1,6-anhydrous-N-Acetylmuramate in the cytosol. Anhydrous-N-Acetylmuramyl-tetrapeptide amidase, encoded by WP_040900189.1.
- 1,6-anhydrous-N-Acetylmuramyl-tetrapeptide + H2O → D-Alanine + 1,6-anhydrous-N-Acetylmuramyl-tripeptide in the cytosol. Anhydrous-N-Acetylmuramyl-tetrapeptide L,D-carboxypeptidase, encoded by WP_006602135.1.
- H2O + Two disacharide linked murein units, tetrapeptide corsslinked tetrapeptide (A2pm->D-ala) (middle of chain) → Two linked disacharide tetrapeptide murein units (uncrosslinked, middle of chain) in the periplasm. Murein D,D-endopeptidase (murein4px4p) (periplasm), encoded by WP_040901929.1.
- Two linked disacharide tetrapeptide murein units (uncrosslinked, middle of chain) → 2 N-Acetyl-D-glucosamine(anhydrous)N-Acetylmuramyl-tetrapeptide in the periplasm. Murein lytic transglycosylase (murein4p4p) (periplasm), encoded by WP_006603969.1.
- H2O + Two disacharide linked murein units, tripeptide crosslinked tripeptide (A2pm->A2pm) (middle of chain) → Two linked disacharide tripeptide murein units (uncrosslinked, middle of chain) in the periplasm. Murein L,D-endopeptidase (murein3px3p) (periplasm), encoded by WP_006602648.1 or WP_006602650.1 or WP_006602742.1 or WP_006603983.1 or WP_006604013.1.
- Two linked disacharide tripeptide murein units (uncrosslinked, middle of chain) → 2 N-Acetyl-D-glucosamine(anhydrous)N-Acetylmuramyl-tripeptide in the periplasm. Murein lytic transglycosylase (murein3p3p) (periplasm), encoded by WP_006603969.1.
- N-Acetyl-D-glucosamine(anhydrous)N-Acetylmuramyl-tripeptide [periplasm] + H+ [periplasm] → N-Acetyl-D-glucosamine(anhydrous)N-Acetylmuramyl-tripeptide [cytosol] + H+ [cytosol]. GlcNAc-anhMurNAc tripeptide transport in via proton symport (periplasm), no gene assigned.
- H2O + Two disacharide linked murein units, pentapeptide corsslinked tripeptide (A2pm->A2pm) (middle of chain) → Two linked disacharide pentapeptide and tripeptide murein units (uncrosslinked, middle of chain) in the periplasm. Murein L,D-endopeptidase (murein5px3p) (periplasm), encoded by WP_006602648.1 or WP_006602650.1 or WP_006602742.1 or WP_006603983.1 or WP_006604013.1.
- Two linked disacharide tetrapeptide and tripeptide murein units (uncrosslinked, middle of chain) → N-Acetyl-D-glucosamine(anhydrous)N-Acetylmuramyl-tripeptide + N-Acetyl-D-glucosamine(anhydrous)N-Acetylmuramyl-tetrapeptide in the periplasm. Murein lytic transglycosylase (murein4p3p) (periplasm), encoded by WP_006603969.1.

Subsystem: Murein Recycling